Regulon: WALNUT_00028417 targets (part 2 of 4)
Species: Juglans regia
Database: PlantRegMap
Method: promoter scan with the factor's binding motif, no further support

Genes with the motif in their promoter, continued:
WALNUT_00018248, WALNUT_00009572, WALNUT_00005394, WALNUT_00020108, WALNUT_00004925, WALNUT_00008407, WALNUT_00028548, WALNUT_00017894, WALNUT_00004600, WALNUT_00022627, WALNUT_00026186, WALNUT_00024037, WALNUT_00016110, WALNUT_00011136, WALNUT_00000755, WALNUT_00018273, WALNUT_00016615, WALNUT_00017668, WALNUT_00021369, WALNUT_00005807, WALNUT_00026743, WALNUT_00025289, WALNUT_00008461, WALNUT_00021978, WALNUT_00022770,
WALNUT_00029977, WALNUT_00008950, WALNUT_00003662, WALNUT_00006998, WALNUT_00004002, WALNUT_00016139, WALNUT_00007705, WALNUT_00022625, WALNUT_00003817, WALNUT_00029746, WALNUT_00004199, WALNUT_00008376, WALNUT_00021489, WALNUT_00003769, WALNUT_00006137, WALNUT_00008588, WALNUT_00012595, WALNUT_00031956, WALNUT_00027756, WALNUT_00004286, WALNUT_00026816, WALNUT_00011111, WALNUT_00010981, WALNUT_00013433, WALNUT_00015084,
WALNUT_00021259, WALNUT_00021833, WALNUT_00025698, WALNUT_00015237, WALNUT_00027039, WALNUT_00029541, WALNUT_00010132, WALNUT_00001434, WALNUT_00030200, WALNUT_00030255, WALNUT_00029744, WALNUT_00009396, WALNUT_00017469, WALNUT_00012930, WALNUT_00003713, WALNUT_00019392, WALNUT_00011701, WALNUT_00029361, WALNUT_00029829, WALNUT_00019047, WALNUT_00002993, WALNUT_00009625, WALNUT_00030354, WALNUT_00014512, WALNUT_00012877,
WALNUT_00002059, WALNUT_00005204, WALNUT_00004145, WALNUT_00027205, WALNUT_00013992, WALNUT_00020038, WALNUT_00007221, WALNUT_00004179, WALNUT_00003724, WALNUT_00007741, WALNUT_00018045, WALNUT_00007537, WALNUT_00024766, WALNUT_00002342, WALNUT_00019444, WALNUT_00001581, WALNUT_00026167, WALNUT_00027563, WALNUT_00016696, WALNUT_00012943, WALNUT_00011960, WALNUT_00003673, WALNUT_00007462, WALNUT_00005449, WALNUT_00030114,
WALNUT_00013153, WALNUT_00021776, WALNUT_00021945, WALNUT_00023335, WALNUT_00030956, WALNUT_00022614, WALNUT_00025257, WALNUT_00023591, WALNUT_00026870, WALNUT_00014614, WALNUT_00009124, WALNUT_00017838, WALNUT_00020159, WALNUT_00003032, WALNUT_00005054, WALNUT_00017002, WALNUT_00006535, WALNUT_00003108, WALNUT_00013477, WALNUT_00018762, WALNUT_00012173, WALNUT_00002211, WALNUT_00017608, WALNUT_00009825, WALNUT_00011433,
WALNUT_00017136, WALNUT_00020186, WALNUT_00023844, WALNUT_00013296, WALNUT_00011161, WALNUT_00014643, WALNUT_00011311, WALNUT_00027667, WALNUT_00015042, WALNUT_00006152, WALNUT_00026826, WALNUT_00016728, WALNUT_00001156, WALNUT_00002149, WALNUT_00006074, WALNUT_00017277, WALNUT_00004343, WALNUT_00010932, WALNUT_00008235, WALNUT_00026481, WALNUT_00008968, WALNUT_00022729, WALNUT_00013634, WALNUT_00012570, WALNUT_00021402,
WALNUT_00011395, WALNUT_00014676, WALNUT_00024482, WALNUT_00011839, WALNUT_00024269, WALNUT_00012168, WALNUT_00000996, WALNUT_00017261, WALNUT_00015790, WALNUT_00003311, WALNUT_00029023, WALNUT_00018412, WALNUT_00000604, WALNUT_00015403, WALNUT_00008571, WALNUT_00006303, WALNUT_00026388, WALNUT_00011336, WALNUT_00013842, WALNUT_00016932, WALNUT_00021478, WALNUT_00018517, WALNUT_00023451, WALNUT_00002541, WALNUT_00005561,
WALNUT_00003515, WALNUT_00022447, WALNUT_00013688, WALNUT_00000746, WALNUT_00010255, WALNUT_00023677, WALNUT_00000401, WALNUT_00008983, WALNUT_00000275, WALNUT_00010703, WALNUT_00004060, WALNUT_00006645, WALNUT_00009190, WALNUT_00001850, WALNUT_00027233, WALNUT_00014604, WALNUT_00012303, WALNUT_00001036, WALNUT_00024841, WALNUT_00015754, WALNUT_00004923, WALNUT_00019879, WALNUT_00002362, WALNUT_00010263, WALNUT_00029689,
WALNUT_00011980, WALNUT_00028697, WALNUT_00031401, WALNUT_00029121, WALNUT_00012430, WALNUT_00003934, WALNUT_00026953, WALNUT_00003986, WALNUT_00020544, WALNUT_00007951, WALNUT_00020659, WALNUT_00022822, WALNUT_00014303, WALNUT_00016260, WALNUT_00016064, WALNUT_00016841, WALNUT_00004753, WALNUT_00006305, WALNUT_00014100, WALNUT_00026096, WALNUT_00012026, WALNUT_00029499, WALNUT_00016693, WALNUT_00014274, WALNUT_00024166,
WALNUT_00030571, WALNUT_00017181, WALNUT_00002028, WALNUT_00026579, WALNUT_00012856, WALNUT_00019519, WALNUT_00016505, WALNUT_00002330, WALNUT_00015648, WALNUT_00005068, WALNUT_00023295, WALNUT_00027313, WALNUT_00002445, WALNUT_00007089, WALNUT_00016146, WALNUT_00021384, WALNUT_00001260, WALNUT_00001730, WALNUT_00028129, WALNUT_00030240, WALNUT_00022137, WALNUT_00021516, WALNUT_00004854, WALNUT_00023101, WALNUT_00015286,
WALNUT_00009485, WALNUT_00021806, WALNUT_00012991, WALNUT_00003394, WALNUT_00020348, WALNUT_00019683, WALNUT_00005351, WALNUT_00003218, WALNUT_00024599, WALNUT_00000552, WALNUT_00007345, WALNUT_00004140, WALNUT_00005576, WALNUT_00003781, WALNUT_00017200, WALNUT_00027972, WALNUT_00011067, WALNUT_00006418, WALNUT_00026819, WALNUT_00018228, WALNUT_00016594, WALNUT_00012704, WALNUT_00000459, WALNUT_00012162, WALNUT_00015814,
WALNUT_00010835, WALNUT_00005906, WALNUT_00022928, WALNUT_00012151, WALNUT_00023211, WALNUT_00017567, WALNUT_00026846, WALNUT_00009093, WALNUT_00000637, WALNUT_00018196, WALNUT_00027320, WALNUT_00016448, WALNUT_00014680, WALNUT_00007085, WALNUT_00014214, WALNUT_00011758, WALNUT_00026741, WALNUT_00014180, WALNUT_00015965, WALNUT_00016992, WALNUT_00029223, WALNUT_00019528, WALNUT_00000811, WALNUT_00010057, WALNUT_00016503,
WALNUT_00025575, WALNUT_00011467, WALNUT_00017998, WALNUT_00010121, WALNUT_00013307, WALNUT_00013489, WALNUT_00029498, WALNUT_00026110, WALNUT_00004372, WALNUT_00007174, WALNUT_00030405, WALNUT_00007142, WALNUT_00015769, WALNUT_00019667, WALNUT_00016422, WALNUT_00027638, WALNUT_00026993, WALNUT_00030947, WALNUT_00019678, WALNUT_00001551, WALNUT_00019561, WALNUT_00016032, WALNUT_00023353, WALNUT_00030659, WALNUT_00008216,
WALNUT_00000451, WALNUT_00027557, WALNUT_00003623, WALNUT_00032074, WALNUT_00014800, WALNUT_00028905, WALNUT_00013975, WALNUT_00026027, WALNUT_00020229, WALNUT_00028858, WALNUT_00012817, WALNUT_00007947, WALNUT_00018113, WALNUT_00005707, WALNUT_00000512, WALNUT_00007037, WALNUT_00025546, WALNUT_00015836, WALNUT_00024564, WALNUT_00010582, WALNUT_00023338, WALNUT_00020527, WALNUT_00013955, WALNUT_00022249, WALNUT_00019820,
WALNUT_00025631, WALNUT_00011580, WALNUT_00004877, WALNUT_00015694, WALNUT_00006503, WALNUT_00029043, WALNUT_00010034, WALNUT_00028450, WALNUT_00007577, WALNUT_00005718, WALNUT_00019346, WALNUT_00007713, WALNUT_00030907, WALNUT_00005073, WALNUT_00018841, WALNUT_00026362, WALNUT_00020233, WALNUT_00000525, WALNUT_00004830, WALNUT_00031837, WALNUT_00024405, WALNUT_00023778, WALNUT_00000061, WALNUT_00023836, WALNUT_00025944,
WALNUT_00008144, WALNUT_00025169, WALNUT_00023156, WALNUT_00026838, WALNUT_00029207, WALNUT_00003762, WALNUT_00005790, WALNUT_00028596, WALNUT_00021931, WALNUT_00025195, WALNUT_00015154, WALNUT_00017559, WALNUT_00024214, WALNUT_00024959, WALNUT_00011878, WALNUT_00019393, WALNUT_00002137, WALNUT_00022626, WALNUT_00021741, WALNUT_00024226, WALNUT_00014898, WALNUT_00004607, WALNUT_00006326, WALNUT_00019844, WALNUT_00002264,
WALNUT_00015079, WALNUT_00001620, WALNUT_00014903, WALNUT_00011141, WALNUT_00005802, WALNUT_00026740, WALNUT_00002831, WALNUT_00023648, WALNUT_00027453, WALNUT_00027494, WALNUT_00002579, WALNUT_00018036, WALNUT_00027247, WALNUT_00020505, WALNUT_00003797, WALNUT_00002977, WALNUT_00012436, WALNUT_00011283, WALNUT_00003442, WALNUT_00021258, WALNUT_00021268, WALNUT_00007596, WALNUT_00007840, WALNUT_00024926, WALNUT_00008511,
WALNUT_00029306, WALNUT_00003692, WALNUT_00015383, WALNUT_00028716, WALNUT_00020438, WALNUT_00014653, WALNUT_00020240, WALNUT_00030695, WALNUT_00014920, WALNUT_00020433, WALNUT_00031884, WALNUT_00015295, WALNUT_00013806, WALNUT_00030737, WALNUT_00004762, WALNUT_00030461, WALNUT_00021595, WALNUT_00029077, WALNUT_00015085, WALNUT_00015973, WALNUT_00008943, WALNUT_00013828, WALNUT_00013669, WALNUT_00011609, WALNUT_00022099,
WALNUT_00027970, WALNUT_00002999, WALNUT_00014085, WALNUT_00011920, WALNUT_00013709, WALNUT_00019984, WALNUT_00017495, WALNUT_00000952, WALNUT_00013104, WALNUT_00013297, WALNUT_00003333, WALNUT_00005313, WALNUT_00011781, WALNUT_00012720, WALNUT_00022793, WALNUT_00002997, WALNUT_00008722, WALNUT_00020625, WALNUT_00003528, WALNUT_00012379, WALNUT_00018708, WALNUT_00030362, WALNUT_00023198, WALNUT_00012256, WALNUT_00000371,
WALNUT_00013534, WALNUT_00000413, WALNUT_00028747, WALNUT_00022453, WALNUT_00003681, WALNUT_00017711, WALNUT_00010502, WALNUT_00030262, WALNUT_00027530, WALNUT_00029145, WALNUT_00008035, WALNUT_00030642, WALNUT_00018867, WALNUT_00019904, WALNUT_00026018, WALNUT_00008022, WALNUT_00001182, WALNUT_00016644, WALNUT_00032237, WALNUT_00029178, WALNUT_00007206, WALNUT_00021626, WALNUT_00021005, WALNUT_00012421, WALNUT_00010439,
WALNUT_00010073, WALNUT_00025764, WALNUT_00018991, WALNUT_00022993, WALNUT_00015592, WALNUT_00003430, WALNUT_00019453, WALNUT_00030465, WALNUT_00020457, WALNUT_00005462, WALNUT_00005522, WALNUT_00014145, WALNUT_00014850, WALNUT_00016577, WALNUT_00003336, WALNUT_00010996, WALNUT_00000150, WALNUT_00027887, WALNUT_00002101, WALNUT_00000903, WALNUT_00012820, WALNUT_00022972, WALNUT_00014837, WALNUT_00025467, WALNUT_00031477,
WALNUT_00018098, WALNUT_00001001, WALNUT_00013085, WALNUT_00019873, WALNUT_00028795, WALNUT_00003270, WALNUT_00009428, WALNUT_00012716, WALNUT_00006812, WALNUT_00009345, WALNUT_00001910, WALNUT_00025941, WALNUT_00026225, WALNUT_00005277, WALNUT_00024543, WALNUT_00023194, WALNUT_00018660, WALNUT_00009285, WALNUT_00000409, WALNUT_00027597, WALNUT_00012260, WALNUT_00022369, WALNUT_00019801, WALNUT_00019924, WALNUT_00015857,
WALNUT_00008198, WALNUT_00027136, WALNUT_00001860, WALNUT_00000360, WALNUT_00020856, WALNUT_00027607, WALNUT_00028228, WALNUT_00022647, WALNUT_00013071, WALNUT_00003060, WALNUT_00003317, WALNUT_00004048, WALNUT_00016251, WALNUT_00000132, WALNUT_00018525, WALNUT_00002756, WALNUT_00017657, WALNUT_00025133, WALNUT_00012596, WALNUT_00017818, WALNUT_00004392, WALNUT_00001506, WALNUT_00001425, WALNUT_00025535, WALNUT_00012136,
WALNUT_00027135, WALNUT_00013038, WALNUT_00024370, WALNUT_00005525, WALNUT_00003054, WALNUT_00013686, WALNUT_00001737, WALNUT_00016443, WALNUT_00026036, WALNUT_00011523, WALNUT_00005395, WALNUT_00015348, WALNUT_00015831, WALNUT_00006477, WALNUT_00017529, WALNUT_00011261, WALNUT_00018716, WALNUT_00027125, WALNUT_00005936, WALNUT_00020816, WALNUT_00009364, WALNUT_00023814, WALNUT_00007982, WALNUT_00002471, WALNUT_00009742,
WALNUT_00019071, WALNUT_00006573, WALNUT_00002623, WALNUT_00016058, WALNUT_00017860, WALNUT_00014255, WALNUT_00022888, WALNUT_00027489, WALNUT_00005619, WALNUT_00013590, WALNUT_00015415, WALNUT_00023174, WALNUT_00013591, WALNUT_00032398, WALNUT_00010421, WALNUT_00008830, WALNUT_00000444, WALNUT_00020417, WALNUT_00017553, WALNUT_00022765, WALNUT_00025024, WALNUT_00012111, WALNUT_00000599, WALNUT_00013871, WALNUT_00028948,
WALNUT_00026332, WALNUT_00024775, WALNUT_00005887, WALNUT_00008292, WALNUT_00008153, WALNUT_00015951, WALNUT_00019886, WALNUT_00024801, WALNUT_00004334, WALNUT_00000373, WALNUT_00026326, WALNUT_00002614, WALNUT_00013219, WALNUT_00023654, WALNUT_00002599, WALNUT_00015876, WALNUT_00010228, WALNUT_00031913, WALNUT_00018338, WALNUT_00006301, WALNUT_00004978, WALNUT_00015380, WALNUT_00026567, WALNUT_00029190, WALNUT_00007569,
WALNUT_00007185, WALNUT_00018955, WALNUT_00019302, WALNUT_00029211, WALNUT_00015156, WALNUT_00000587, WALNUT_00023458, WALNUT_00015483, WALNUT_00009328, WALNUT_00021212, WALNUT_00008725, WALNUT_00025915, WALNUT_00002958, WALNUT_00024454, WALNUT_00024598, WALNUT_00024709, WALNUT_00000482, WALNUT_00003505, WALNUT_00005613, WALNUT_00006408, WALNUT_00007029, WALNUT_00019885, WALNUT_00005597, WALNUT_00017376, WALNUT_00032199,
WALNUT_00029884, WALNUT_00003263, WALNUT_00000435, WALNUT_00005481, WALNUT_00018663, WALNUT_00010025, WALNUT_00019523, WALNUT_00027843, WALNUT_00029685, WALNUT_00023296, WALNUT_00000712, WALNUT_00019065, WALNUT_00021926, WALNUT_00025681, WALNUT_00022503, WALNUT_00015485, WALNUT_00001732, WALNUT_00019791, WALNUT_00019261, WALNUT_00022617, WALNUT_00018343, WALNUT_00013581, WALNUT_00014936, WALNUT_00015207, WALNUT_00017159,
WALNUT_00017448, WALNUT_00029731, WALNUT_00001273, WALNUT_00024591, WALNUT_00027179, WALNUT_00014160, WALNUT_00008952, WALNUT_00016508, WALNUT_00008997, WALNUT_00031303, WALNUT_00008467, WALNUT_00014341, WALNUT_00015972, WALNUT_00005301, WALNUT_00017767, WALNUT_00028554, WALNUT_00023745, WALNUT_00002800, WALNUT_00011487, WALNUT_00004943, WALNUT_00022771, WALNUT_00021866, WALNUT_00016623, WALNUT_00017616, WALNUT_00024046,
WALNUT_00006631, WALNUT_00003779, WALNUT_00027153, WALNUT_00014923, WALNUT_00015884, WALNUT_00021405, WALNUT_00001819, WALNUT_00025052, WALNUT_00025017, WALNUT_00024208, WALNUT_00004097, WALNUT_00005304, WALNUT_00015043, WALNUT_00002921, WALNUT_00003776, WALNUT_00026491, WALNUT_00001639, WALNUT_00028844, WALNUT_00008013, WALNUT_00027100, WALNUT_00017151, WALNUT_00004901, WALNUT_00005472, WALNUT_00014234, WALNUT_00014910,
WALNUT_00028880, WALNUT_00002371, WALNUT_00025259, WALNUT_00015010, WALNUT_00027880, WALNUT_00004112, WALNUT_00029695, WALNUT_00031531, WALNUT_00012205, WALNUT_00028895, WALNUT_00001773, WALNUT_00002098, WALNUT_00008995, WALNUT_00011255, WALNUT_00024026, WALNUT_00029618, WALNUT_00001555, WALNUT_00001578, WALNUT_00021174, WALNUT_00009129, WALNUT_00023939, WALNUT_00020541, WALNUT_00031830, WALNUT_00003763, WALNUT_00007068,
WALNUT_00009977, WALNUT_00024126, WALNUT_00014924, WALNUT_00015569, WALNUT_00009220, WALNUT_00025179, WALNUT_00021173, WALNUT_00025660, WALNUT_00023531, WALNUT_00022987, WALNUT_00022269, WALNUT_00001757, WALNUT_00016529, WALNUT_00023624, WALNUT_00029042, WALNUT_00030696, WALNUT_00021488, WALNUT_00026396, WALNUT_00007506, WALNUT_00030775, WALNUT_00022850, WALNUT_00023938, WALNUT_00012086, WALNUT_00025111, WALNUT_00030897,
WALNUT_00018846, WALNUT_00031589, WALNUT_00023700, WALNUT_00021340, WALNUT_00008658, WALNUT_00025481, WALNUT_00001619, WALNUT_00011821, WALNUT_00029141, WALNUT_00027210, WALNUT_00022480, WALNUT_00027328, WALNUT_00025940, WALNUT_00007900, WALNUT_00008387, WALNUT_00014901, WALNUT_00022844, WALNUT_00009515, WALNUT_00009517, WALNUT_00027245, WALNUT_00005392, WALNUT_00013666, WALNUT_00028874, WALNUT_00015747, WALNUT_00026957,
WALNUT_00018513, WALNUT_00001637, WALNUT_00025164, WALNUT_00011715, WALNUT_00003765, WALNUT_00023083, WALNUT_00011766, WALNUT_00017088, WALNUT_00027529, WALNUT_00024109, WALNUT_00021094, WALNUT_00005811, WALNUT_00028636, WALNUT_00030108, WALNUT_00031058, WALNUT_00029509, WALNUT_00021712, WALNUT_00026798, WALNUT_00010901, WALNUT_00025643, WALNUT_00021452, WALNUT_00005159, WALNUT_00011374, WALNUT_00011426, WALNUT_00030019,
WALNUT_00026382, WALNUT_00020404, WALNUT_00026462, WALNUT_00024411, WALNUT_00026543, WALNUT_00002847, WALNUT_00023347, WALNUT_00014446, WALNUT_00024495, WALNUT_00019465, WALNUT_00017100, WALNUT_00007981, WALNUT_00019956, WALNUT_00001227, WALNUT_00007651, WALNUT_00000905, WALNUT_00016938, WALNUT_00018496, WALNUT_00003860, WALNUT_00008831, WALNUT_00013427, WALNUT_00006557, WALNUT_00006856, WALNUT_00006658, WALNUT_00031290,
WALNUT_00007612, WALNUT_00010979, WALNUT_00026183, WALNUT_00001753, WALNUT_00004958, WALNUT_00018579, WALNUT_00000724, WALNUT_00011196, WALNUT_00000737, WALNUT_00009432, WALNUT_00002427, WALNUT_00007034, WALNUT_00031478, WALNUT_00001567, WALNUT_00004671, WALNUT_00017249, WALNUT_00010015, WALNUT_00026686, WALNUT_00017637, WALNUT_00004355, WALNUT_00008091, WALNUT_00020859, WALNUT_00016175, WALNUT_00028417, WALNUT_00026646,
WALNUT_00005324, WALNUT_00000699, WALNUT_00031743, WALNUT_00010945, WALNUT_00028328, WALNUT_00026998, WALNUT_00007012, WALNUT_00002080, WALNUT_00025878, WALNUT_00003127, WALNUT_00016288, WALNUT_00027698, WALNUT_00026071, WALNUT_00004844, WALNUT_00012225, WALNUT_00009527, WALNUT_00023981, WALNUT_00008073, WALNUT_00021077, WALNUT_00005087, WALNUT_00013001, WALNUT_00015153, WALNUT_00008425, WALNUT_00010143, WALNUT_00016092,
WALNUT_00009673, WALNUT_00022346, WALNUT_00018978, WALNUT_00023826, WALNUT_00011061, WALNUT_00020152, WALNUT_00008237, WALNUT_00021499, WALNUT_00027376, WALNUT_00014533, WALNUT_00009365, WALNUT_00025723, WALNUT_00000932, WALNUT_00013320, WALNUT_00014399, WALNUT_00002593, WALNUT_00029171, WALNUT_00021290, WALNUT_00015893, WALNUT_00012984, WALNUT_00005442, WALNUT_00018666, WALNUT_00014996, WALNUT_00006497, WALNUT_00003784,
WALNUT_00004920, WALNUT_00010193, WALNUT_00023670, WALNUT_00015121, WALNUT_00001548, WALNUT_00023724, WALNUT_00009107, WALNUT_00022579, WALNUT_00011446, WALNUT_00003448, WALNUT_00019093, WALNUT_00030830, WALNUT_00027365, WALNUT_00010592, WALNUT_00017840, WALNUT_00016981, WALNUT_00014895, WALNUT_00006762, WALNUT_00010877, WALNUT_00019079, WALNUT_00030570, WALNUT_00006721, WALNUT_00024562, WALNUT_00029315, WALNUT_00028276,
WALNUT_00007635, WALNUT_00009497, WALNUT_00000904, WALNUT_00025074, WALNUT_00007715, WALNUT_00007937, WALNUT_00004092, WALNUT_00023976, WALNUT_00028466, WALNUT_00010285, WALNUT_00011304, WALNUT_00009587, WALNUT_00018709, WALNUT_00015540, WALNUT_00022103, WALNUT_00015204, WALNUT_00007241, WALNUT_00017417, WALNUT_00014705, WALNUT_00014595, WALNUT_00003373, WALNUT_00015142, WALNUT_00019399, WALNUT_00028459, WALNUT_00029740,
WALNUT_00005232, WALNUT_00018426, WALNUT_00014915, WALNUT_00017792, WALNUT_00026887, WALNUT_00015482, WALNUT_00030667, WALNUT_00018229, WALNUT_00012952, WALNUT_00016039, WALNUT_00021057, WALNUT_00014192, WALNUT_00019008, WALNUT_00014998, WALNUT_00022145, WALNUT_00012566, WALNUT_00002044, WALNUT_00025478, WALNUT_00024062, WALNUT_00002291, WALNUT_00020111, WALNUT_00006452, WALNUT_00015723, WALNUT_00020862, WALNUT_00030484,
WALNUT_00011447, WALNUT_00012518, WALNUT_00015020, WALNUT_00019154, WALNUT_00023075, WALNUT_00019369, WALNUT_00013096, WALNUT_00006315, WALNUT_00026508, WALNUT_00006977, WALNUT_00007352, WALNUT_00008080, WALNUT_00015394, WALNUT_00012964, WALNUT_00019293, WALNUT_00030967, WALNUT_00016025, WALNUT_00023395, WALNUT_00009322, WALNUT_00012222, WALNUT_00024589, WALNUT_00009375, WALNUT_00028306, WALNUT_00032404, WALNUT_00021898,
WALNUT_00009593, WALNUT_00010461, WALNUT_00010082, WALNUT_00004516, WALNUT_00006564, WALNUT_00018943, WALNUT_00007123, WALNUT_00019452, WALNUT_00004746, WALNUT_00017794, WALNUT_00015450, WALNUT_00005521, WALNUT_00009223, WALNUT_00018848, WALNUT_00002898, WALNUT_00009016, WALNUT_00013764, WALNUT_00014017, WALNUT_00025308, WALNUT_00013625, WALNUT_00003999, WALNUT_00018459, WALNUT_00002250, WALNUT_00005112, WALNUT_00020300,
WALNUT_00020631, WALNUT_00010355, WALNUT_00007405, WALNUT_00026630, WALNUT_00017133, WALNUT_00013682, WALNUT_00015319, WALNUT_00003345, WALNUT_00024035, WALNUT_00018329, WALNUT_00011508, WALNUT_00004710, WALNUT_00025045, WALNUT_00027671, WALNUT_00000779, WALNUT_00016900, WALNUT_00010646, WALNUT_00011375, WALNUT_00032276, WALNUT_00024538, WALNUT_00013533, WALNUT_00001184, WALNUT_00026911, WALNUT_00024835, WALNUT_00004310,
WALNUT_00009807, WALNUT_00005401, WALNUT_00023749, WALNUT_00015034, WALNUT_00022803, WALNUT_00001765, WALNUT_00003125, WALNUT_00003786, WALNUT_00028145, WALNUT_00025555, WALNUT_00014497, WALNUT_00012577, WALNUT_00004898, WALNUT_00002861, WALNUT_00007759, WALNUT_00024995, WALNUT_00017977, WALNUT_00009674, WALNUT_00005410, WALNUT_00000938, WALNUT_00014777, WALNUT_00011777, WALNUT_00001969, WALNUT_00010412, WALNUT_00030040,
WALNUT_00004265, WALNUT_00026507, WALNUT_00003750, WALNUT_00003034, WALNUT_00004226, WALNUT_00025242, WALNUT_00009907, WALNUT_00018156, WALNUT_00006411, WALNUT_00026285, WALNUT_00024160, WALNUT_00010893, WALNUT_00004616, WALNUT_00013421, WALNUT_00016020, WALNUT_00010194, WALNUT_00003695, WALNUT_00003926, WALNUT_00001029, WALNUT_00018861, WALNUT_00020189, WALNUT_00019887, WALNUT_00004596, WALNUT_00000385, WALNUT_00026731,
WALNUT_00001052, WALNUT_00012473, WALNUT_00001189, WALNUT_00017662, WALNUT_00011760, WALNUT_00028124, WALNUT_00028980, WALNUT_00000555, WALNUT_00014668, WALNUT_00029090, WALNUT_00010562, WALNUT_00020437, WALNUT_00015704, WALNUT_00005536, WALNUT_00003435, WALNUT_00025783, WALNUT_00016028, WALNUT_00012935, WALNUT_00019275, WALNUT_00002271, WALNUT_00008759, WALNUT_00031753, WALNUT_00028800, WALNUT_00014904, WALNUT_00010856,
WALNUT_00000092, WALNUT_00028550, WALNUT_00008554, WALNUT_00026472, WALNUT_00006064, WALNUT_00027777, WALNUT_00000945, WALNUT_00006390, WALNUT_00001968, WALNUT_00014706, WALNUT_00026470, WALNUT_00024789, WALNUT_00002926, WALNUT_00021897, WALNUT_00017171, WALNUT_00028496, WALNUT_00018397, WALNUT_00017315, WALNUT_00030573, WALNUT_00014601, WALNUT_00008904, WALNUT_00009436, WALNUT_00028742, WALNUT_00031488, WALNUT_00003612,
WALNUT_00004194, WALNUT_00012753, WALNUT_00029400, WALNUT_00018179, WALNUT_00011552, WALNUT_00020720, WALNUT_00030723, WALNUT_00009788, WALNUT_00013550, WALNUT_00012497, WALNUT_00003406, WALNUT_00001445, WALNUT_00006294, WALNUT_00027304, WALNUT_00013024, WALNUT_00006844, WALNUT_00017908, WALNUT_00021458, WALNUT_00005450, WALNUT_00024757, WALNUT_00027375, WALNUT_00015633, WALNUT_00028367, WALNUT_00029290, WALNUT_00003917,
WALNUT_00013583, WALNUT_00004448, WALNUT_00030246, WALNUT_00024224, WALNUT_00020234, WALNUT_00024643, WALNUT_00011444, WALNUT_00029655, WALNUT_00028966, WALNUT_00008397, WALNUT_00022924, WALNUT_00022466, WALNUT_00008297, WALNUT_00029170, WALNUT_00003883, WALNUT_00003424, WALNUT_00007485, WALNUT_00003990, WALNUT_00002047, WALNUT_00009851, WALNUT_00012655, WALNUT_00015320, WALNUT_00023615, WALNUT_00025875, WALNUT_00007579,
WALNUT_00019996, WALNUT_00018916, WALNUT_00000572, WALNUT_00013188, WALNUT_00010149, WALNUT_00016004, WALNUT_00002042, WALNUT_00028187, WALNUT_00025765, WALNUT_00008556, WALNUT_00011138, WALNUT_00013560, WALNUT_00006807, WALNUT_00007021, WALNUT_00011885, WALNUT_00014921, WALNUT_00003266, WALNUT_00010552, WALNUT_00000106, WALNUT_00018232, WALNUT_00003451, WALNUT_00029320, WALNUT_00030054, WALNUT_00010268, WALNUT_00011700,
WALNUT_00003624, WALNUT_00023822, WALNUT_00021958, WALNUT_00030158, WALNUT_00007857, WALNUT_00026589, WALNUT_00005336, WALNUT_00007564, WALNUT_00032098, WALNUT_00017169, WALNUT_00011673, WALNUT_00029927, WALNUT_00012945, WALNUT_00010122, WALNUT_00006520, WALNUT_00000195, WALNUT_00012013, WALNUT_00002469, WALNUT_00019467, WALNUT_00029951, WALNUT_00008256, WALNUT_00009549, WALNUT_00012512, WALNUT_00030426, WALNUT_00021507,
WALNUT_00022362, WALNUT_00013097, WALNUT_00006310, WALNUT_00010690, WALNUT_00002111, WALNUT_00019245, WALNUT_00028967, WALNUT_00005853, WALNUT_00005570, WALNUT_00025092, WALNUT_00022029, WALNUT_00008802, WALNUT_00014494, WALNUT_00031730, WALNUT_00005622, WALNUT_00005780, WALNUT_00001891, WALNUT_00023142, WALNUT_00017311, WALNUT_00001232, WALNUT_00008156, WALNUT_00030272, WALNUT_00001024, WALNUT_00025850, WALNUT_00012806,
WALNUT_00004879, WALNUT_00012914, WALNUT_00027865, WALNUT_00000230, WALNUT_00001973, WALNUT_00026088, WALNUT_00020182, WALNUT_00006530, WALNUT_00025359, WALNUT_00021998, WALNUT_00027823, WALNUT_00021183, WALNUT_00015451, WALNUT_00012894, WALNUT_00001096, WALNUT_00004962, WALNUT_00026437, WALNUT_00028263, WALNUT_00019405, WALNUT_00001535, WALNUT_00001895, WALNUT_00009169, WALNUT_00000731, WALNUT_00024404, WALNUT_00011287,
WALNUT_00014781, WALNUT_00021037, WALNUT_00005863, WALNUT_00011106, WALNUT_00029542, WALNUT_00014957, WALNUT_00013112, WALNUT_00007952, WALNUT_00005208, WALNUT_00001951, WALNUT_00000845, WALNUT_00009076, WALNUT_00015843, WALNUT_00019226, WALNUT_00007255, WALNUT_00000381, WALNUT_00010985, WALNUT_00009614, WALNUT_00026813, WALNUT_00010365, WALNUT_00021097, WALNUT_00020746, WALNUT_00024804, WALNUT_00014026, WALNUT_00013091,
WALNUT_00003513, WALNUT_00019287, WALNUT_00026632, WALNUT_00019992, WALNUT_00011993, WALNUT_00004222, WALNUT_00020403, WALNUT_00013738, WALNUT_00003930, WALNUT_00023517, WALNUT_00020617, WALNUT_00027051, WALNUT_00029563, WALNUT_00020828, WALNUT_00010674, WALNUT_00008377, WALNUT_00026561, WALNUT_00001524, WALNUT_00001333, WALNUT_00020270, WALNUT_00032148, WALNUT_00029508, WALNUT_00000287, WALNUT_00013501, WALNUT_00023267,
WALNUT_00023124, WALNUT_00001587, WALNUT_00026254, WALNUT_00011539, WALNUT_00018506, WALNUT_00019238, WALNUT_00003165, WALNUT_00009779, WALNUT_00024814, WALNUT_00020634, WALNUT_00008814, WALNUT_00016467, WALNUT_00025287, WALNUT_00029792, WALNUT_00007314, WALNUT_00009564, WALNUT_00008976, WALNUT_00006947, WALNUT_00016559, WALNUT_00014754, WALNUT_00025219, WALNUT_00025453, WALNUT_00026105, WALNUT_00010066, WALNUT_00015271,
WALNUT_00028847, WALNUT_00010188, WALNUT_00005194, WALNUT_00015299, WALNUT_00025855, WALNUT_00004981, WALNUT_00019391, WALNUT_00007544, WALNUT_00018592, WALNUT_00014809, WALNUT_00004045, WALNUT_00026121, WALNUT_00030864, WALNUT_00015298, WALNUT_00001370, WALNUT_00004407, WALNUT_00008880, WALNUT_00015968, WALNUT_00012579, WALNUT_00005565, WALNUT_00018481, WALNUT_00008849, WALNUT_00016406, WALNUT_00014987, WALNUT_00015996,
WALNUT_00001885, WALNUT_00014319, WALNUT_00022423, WALNUT_00010383, WALNUT_00014867, WALNUT_00017035, WALNUT_00030488, WALNUT_00016506, WALNUT_00019593, WALNUT_00013685, WALNUT_00030705, WALNUT_00031794, WALNUT_00005140, WALNUT_00014861, WALNUT_00027561, WALNUT_00025633, WALNUT_00029380, WALNUT_00003972, WALNUT_00016171, WALNUT_00026622, WALNUT_00022739, WALNUT_00016666, WALNUT_00025036, WALNUT_00011234, WALNUT_00020200,
WALNUT_00011887, WALNUT_00027842, WALNUT_00026732, WALNUT_00016404, WALNUT_00020928, WALNUT_00011684, WALNUT_00029413, WALNUT_00025314, WALNUT_00003845, WALNUT_00006870, WALNUT_00031374, WALNUT_00027281, WALNUT_00000886, WALNUT_00016495, WALNUT_00023736, WALNUT_00011003, WALNUT_00021641, WALNUT_00019713, WALNUT_00002882, WALNUT_00023757, WALNUT_00010886, WALNUT_00022855, WALNUT_00003570, WALNUT_00015960, WALNUT_00007357,
WALNUT_00021946, WALNUT_00010841, WALNUT_00024836, WALNUT_00005134, WALNUT_00016317, WALNUT_00002933, WALNUT_00000642, WALNUT_00020756, WALNUT_00025498, WALNUT_00010896, WALNUT_00025480, WALNUT_00025159, WALNUT_00004202, WALNUT_00000056, WALNUT_00007707, WALNUT_00002248, WALNUT_00017568, WALNUT_00016723, WALNUT_00016209, WALNUT_00023521, WALNUT_00028219, WALNUT_00013976, WALNUT_00013316, WALNUT_00002000, WALNUT_00008523,
WALNUT_00012257, WALNUT_00029168, WALNUT_00011500, WALNUT_00019808, WALNUT_00003569, WALNUT_00004554, WALNUT_00027501, WALNUT_00026901, WALNUT_00013092, WALNUT_00004243, WALNUT_00022013, WALNUT_00025145, WALNUT_00023241, WALNUT_00001416, WALNUT_00027150, WALNUT_00002608, WALNUT_00010878, WALNUT_00009052, WALNUT_00016034, WALNUT_00005616, WALNUT_00021497, WALNUT_00020207, WALNUT_00020252, WALNUT_00001604, WALNUT_00013864,
WALNUT_00017995, WALNUT_00014248, WALNUT_00026445, WALNUT_00012800, WALNUT_00007717, WALNUT_00005945, WALNUT_00012486, WALNUT_00014083, WALNUT_00001451, WALNUT_00020532, WALNUT_00028534, WALNUT_00005813, WALNUT_00008449, WALNUT_00009391, WALNUT_00023543, WALNUT_00026346, WALNUT_00004142, WALNUT_00004502, WALNUT_00016322, WALNUT_00003269, WALNUT_00024251, WALNUT_00029677, WALNUT_00002039, WALNUT_00023806, WALNUT_00010368,
WALNUT_00009355, WALNUT_00002938, WALNUT_00008601, WALNUT_00021736, WALNUT_00003290, WALNUT_00006661, WALNUT_00002054, WALNUT_00027587, WALNUT_00009901, WALNUT_00013919, WALNUT_00018885, WALNUT_00003902, WALNUT_00011981, WALNUT_00021930, WALNUT_00024622, WALNUT_00027030, WALNUT_00009644, WALNUT_00018279, WALNUT_00010793, WALNUT_00006886, WALNUT_00025225, WALNUT_00016363, WALNUT_00002809, WALNUT_00024374, WALNUT_00000383,
WALNUT_00017271, WALNUT_00000088, WALNUT_00004053, WALNUT_00031363, WALNUT_00012137, WALNUT_00006961, WALNUT_00024249, WALNUT_00013759, WALNUT_00031857, WALNUT_00007267, WALNUT_00010597, WALNUT_00016115, WALNUT_00007051, WALNUT_00001638, WALNUT_00023631, WALNUT_00029678, WALNUT_00016599, WALNUT_00001240, WALNUT_00009691, WALNUT_00004402, WALNUT_00028984, WALNUT_00017109, WALNUT_00015862, WALNUT_00025749, WALNUT_00012988,
WALNUT_00020211, WALNUT_00028773, WALNUT_00016227, WALNUT_00028385, WALNUT_00030457, WALNUT_00000998, WALNUT_00026510, WALNUT_00006660, WALNUT_00014701, WALNUT_00025665, WALNUT_00002825, WALNUT_00021676, WALNUT_00019934, WALNUT_00006050, WALNUT_00023509, WALNUT_00010423, WALNUT_00017646, WALNUT_00012674, WALNUT_00009001, WALNUT_00022847, WALNUT_00000813, WALNUT_00006179, WALNUT_00018993, WALNUT_00010810, WALNUT_00027753,
WALNUT_00009035, WALNUT_00009794, WALNUT_00022560, WALNUT_00023022, WALNUT_00027458, WALNUT_00014483, WALNUT_00028718, WALNUT_00017336, WALNUT_00001995, WALNUT_00006760, WALNUT_00027717, WALNUT_00004420, WALNUT_00002812, WALNUT_00018067, WALNUT_00026744, WALNUT_00012212, WALNUT_00023921, WALNUT_00012868, WALNUT_00011583, WALNUT_00028424, WALNUT_00011575, WALNUT_00020347, WALNUT_00023068, WALNUT_00006193, WALNUT_00025741,
WALNUT_00015220, WALNUT_00001270, WALNUT_00013681, WALNUT_00000015, WALNUT_00029647, WALNUT_00010077, WALNUT_00006011, WALNUT_00029471, WALNUT_00026173, WALNUT_00007118, WALNUT_00005551, WALNUT_00025180, WALNUT_00030042, WALNUT_00016176, WALNUT_00031377, WALNUT_00007016, WALNUT_00016339, WALNUT_00003771, WALNUT_00015401, WALNUT_00012593, WALNUT_00006302, WALNUT_00014792, WALNUT_00020410, WALNUT_00031369, WALNUT_00017175,
WALNUT_00017881, WALNUT_00012849, WALNUT_00009192, WALNUT_00030785, WALNUT_00008947, WALNUT_00020062, WALNUT_00002196, WALNUT_00001414, WALNUT_00008259, WALNUT_00030940, WALNUT_00027883, WALNUT_00007939, WALNUT_00005808, WALNUT_00010588, WALNUT_00005383, WALNUT_00005588, WALNUT_00013817, WALNUT_00012923, WALNUT_00006972, WALNUT_00018578, WALNUT_00005377, WALNUT_00030089, WALNUT_00032107, WALNUT_00027580, WALNUT_00013610,
WALNUT_00022030, WALNUT_00027582, WALNUT_00025901, WALNUT_00018895, WALNUT_00008405, WALNUT_00012695, WALNUT_00025443, WALNUT_00015291, WALNUT_00031461, WALNUT_00013276, WALNUT_00013506, WALNUT_00005071, WALNUT_00023740, WALNUT_00011356, WALNUT_00020025, WALNUT_00023927, WALNUT_00020850, WALNUT_00003330, WALNUT_00016104, WALNUT_00027906, WALNUT_00026540, WALNUT_00019150, WALNUT_00011639, WALNUT_00008805, WALNUT_00003209,
WALNUT_00019178, WALNUT_00003846, WALNUT_00028003, WALNUT_00021309, WALNUT_00013031, WALNUT_00001618, WALNUT_00000411, WALNUT_00005190, WALNUT_00000974, WALNUT_00009611, WALNUT_00014893, WALNUT_00002454, WALNUT_00027263, WALNUT_00020665, WALNUT_00011075, WALNUT_00022226, WALNUT_00007573, WALNUT_00023687, WALNUT_00009271, WALNUT_00032082, WALNUT_00007628, WALNUT_00030018, WALNUT_00007587, WALNUT_00023173, WALNUT_00018233,
WALNUT_00021564, WALNUT_00021999, WALNUT_00017359, WALNUT_00007450, WALNUT_00000308, WALNUT_00028381, WALNUT_00013676, WALNUT_00003661, WALNUT_00022006, WALNUT_00005818, WALNUT_00012077, WALNUT_00029624, WALNUT_00008886, WALNUT_00014879, WALNUT_00004159, WALNUT_00012226, WALNUT_00005829, WALNUT_00011186, WALNUT_00001466, WALNUT_00014541, WALNUT_00020539, WALNUT_00003132, WALNUT_00026229, WALNUT_00030004, WALNUT_00021669
